Organism: Kazachstania africana CBS 2517. Proteins placed by automatic annotation (unreviewed entries).

Sub-pathway: D-ribose 5-phosphate from D-ribulose 5-phosphate (non-oxidative stage)
Step 1 of 1: ribose-5-phosphate isomerase (EC 5.3.1.6). Genes: KAFR0J01910 (KAFR_0J01910, H2B0V5)
  aldehydo-D-ribose 5-phosphate = D-ribulose 5-phosphate [RHEA:14657]

Sub-pathway: D-glyceraldehyde 3-phosphate and beta-D-fructose 6-phosphate from D-ribose 5-phosphate and D-xylulose 5-phosphate (non-oxidative stage)
Step 2 of 3: transaldolase (EC 2.2.1.2). Genes: KAFR0A06290 (KAFR_0A06290, H2ANW4), KAFR0F03930 (KAFR_0F03930, H2AX89)
  D-sedoheptulose 7-phosphate + D-glyceraldehyde 3-phosphate = D-erythrose 4-phosphate + beta-D-fructose 6-phosphate [RHEA:17053]

Sub-pathway: D-ribulose 5-phosphate from D-glucose 6-phosphate (oxidative stage)
Step 1 of 3: glucose-6-phosphate dehydrogenase (NADP(+)) (EC 1.1.1.49); glucose-6-phosphate dehydrogenase [NAD(P)(+)] (EC 1.1.1.363). Genes: KAFR0A08070 (KAFR_0A08070, H2APE1), KAFR0C04120 (KAFR_0C04120, H2ASQ3)
  D-glucose 6-phosphate + NADP(+) = 6-phospho-D-glucono-1,5-lactone + NADPH + H(+) [RHEA:15841]
Step 3 of 3: phosphogluconate dehydrogenase (NADP(+)-dependent, decarboxylating) (EC 1.1.1.44). Genes: KAFR0B01610 (KAFR_0B01610, H2AQ10), KAFR0B04490 (KAFR_0B04490, H2AQU6)
  6-phospho-D-gluconate + NADP(+) = D-ribulose 5-phosphate + CO2 + NADPH [RHEA:10116]

Sub-pathway: D-xylulose 5-phosphate from D-ribulose 5-phosphate (non-oxidative stage)
Step 1 of 1: ribulose-phosphate 3-epimerase (EC 5.1.3.1). Genes: KAFR0G01730 (KAFR_0G01730, H2AXV7)
  D-ribulose 5-phosphate = D-xylulose 5-phosphate [RHEA:13677]

Pathway: pentose phosphate pathway (carbohydrate degradation) in Kazachstania africana CBS 2517.
